L-lysine biosynthesis via DAP pathway in Halolactibacillus alkaliphilus

Class: Amino-acid biosynthesis. Proteins placed by automatic annotation (unreviewed entries).

Sub-pathway: (S)-tetrahydrodipicolinate from L-aspartate
Step 1 of 4: aspartate kinase (EC 2.7.2.4). Genes: yclM (HAL01_16850, A0A511X2T0), dapG (HAL01_22610, A0A511X4C3)
  L-aspartate + ATP = 4-phospho-L-aspartate + ADP [RHEA:23776]
Step 2 of 4: aspartate-semialdehyde dehydrogenase (EC 1.2.1.11). Genes: asd (HAL01_22600, A0A511X4C5)
  L-aspartate 4-semialdehyde + phosphate + NADP(+) = 4-phospho-L-aspartate + NADPH + H(+) [RHEA:24284]
Step 3 of 4: 4-hydroxy-tetrahydrodipicolinate synthase (EC 4.3.3.7). Genes: dapA (HAL01_06880, A0A511WZV2)
  L-aspartate 4-semialdehyde + pyruvate = (2S,4S)-4-hydroxy-2,3,4,5-tetrahydrodipicolinate + H2O + H(+) [RHEA:34171]
Step 4 of 4: 4-hydroxy-tetrahydrodipicolinate reductase (EC 1.17.1.8). Genes: dapB (HAL01_11420, A0A511X155)
  (S)-2,3,4,5-tetrahydrodipicolinate + NADP(+) + H2O = (2S,4S)-4-hydroxy-2,3,4,5-tetrahydrodipicolinate + NADPH + H(+) [RHEA:35331]
  (S)-2,3,4,5-tetrahydrodipicolinate + NAD(+) + H2O = (2S,4S)-4-hydroxy-2,3,4,5-tetrahydrodipicolinate + NADH + H(+) [RHEA:35323]

Sub-pathway: LL-2,6-diaminopimelate from (S)-tetrahydrodipicolinate (acetylase route)
Step 1 of 3: tetrahydrodipicolinate N-acetyltransferase (EC 2.3.1.89). Genes: dapH (HAL01_19840, A0A511X3J8)
  (S)-2,3,4,5-tetrahydrodipicolinate + acetyl-CoA + H2O = L-2-acetamido-6-oxoheptanedioate + CoA [RHEA:13085]

Sub-pathway: DL-2,6-diaminopimelate from LL-2,6-diaminopimelate
Step 1 of 1: diaminopimelate epimerase (EC 5.1.1.7). Genes: dapF (HAL01_21480, A0A511X415)
  (2S,6S)-2,6-diaminopimelate = meso-2,6-diaminopimelate [RHEA:15393]

Sub-pathway: L-lysine from DL-2,6-diaminopimelate
Step 1 of 1: diaminopimelate decarboxylase (EC 4.1.1.20). Genes: lysA (HAL01_11850, A0A511X1B5)
  meso-2,6-diaminopimelate + H(+) = L-lysine + CO2 [RHEA:15101]
